A KEGG organism pathway
Organism: Aquipluma nitroreducens (Prokaryotes > Bacteria > Bacteroidota > Aquipluma)
Derived from the reference map by orthology, which does not show that the pathway is active here.

## Reactions
* L-Aspartate => L-Asparagine. ATP + L-Aspartate + Ammonia <=> AMP + Diphosphate + L-Asparagine (R00483, EC 6.3.1.1). Catalysed by aspartate--ammonia ligase: AQPE_3839.
* L-Asparagine => L-Aspartate. L-Asparagine + H2O <=> L-Aspartate + Ammonia (R00485, EC 3.5.1.1). Catalysed by L-asparaginase: AQPE_1492; L-asparaginase / beta-aspartyl-peptidase: AQPE_0815.
* 3-Cyano-L-alanine => gamma-Glutamyl-beta-cyanoalanine. 3-Cyano-L-alanine + L-Glutamate <=> gamma-Glutamyl-beta-cyanoalanine + H2O (R03970, EC 2.3.2.2). Catalysed by gamma-glutamyltranspeptidase / glutathione hydrolase: AQPE_0097.
* 3-Aminopropiononitrile => gamma-Glutamyl-beta-aminopropiononitrile. 3-Aminopropiononitrile + L-Glutamate <=> gamma-Glutamyl-beta-aminopropiononitrile + H2O (R03971, EC 2.3.2.2). Catalysed by gamma-glutamyltranspeptidase / glutathione hydrolase: AQPE_0097.
* Dhurrin => (S)-4-Hydroxymandelonitrile. Dhurrin + H2O <=> (S)-4-Hydroxymandelonitrile + beta-D-Glucose (R10035, EC 3.2.1.21). Catalysed by beta-glucosidase: AQPE_0143, AQPE_0295, AQPE_0317, AQPE_1500, AQPE_2623, AQPE_2800, AQPE_2812, AQPE_3722, AQPE_4538, AQPE_4541, AQPE_4542, AQPE_4543, AQPE_4594.
* Glycine <=> L-Serine. 5,10-Methylenetetrahydrofolate + Glycine + H2O <=> Tetrahydrofolate + L-Serine (R00945, EC 2.1.2.1). Catalysed by glycine hydroxymethyltransferase: AQPE_5006.
* Prunasin => Mandelonitrile. Prunasin + H2O <=> Mandelonitrile + D-Glucose (R02558, EC 3.2.1.21). Catalysed by beta-glucosidase: AQPE_0143, AQPE_0295, AQPE_0317, AQPE_1500, AQPE_2623, AQPE_2800, AQPE_2812, AQPE_3722, AQPE_4538, AQPE_4541, AQPE_4542, AQPE_4543, AQPE_4594.
* Amygdalin => Prunasin. Prunasin + D-Glucose <=> Amygdalin + H2O (R02985, EC 3.2.1.21). Catalysed by beta-glucosidase: AQPE_0143, AQPE_0295, AQPE_0317, AQPE_1500, AQPE_2623, AQPE_2800, AQPE_2812, AQPE_3722, AQPE_4538, AQPE_4541, AQPE_4542, AQPE_4543, AQPE_4594.
* Lotaustralin => (2R)-2-Hydroxy-2-methylbutanenitrile. Lotaustralin + H2O <=> (2R)-2-Hydroxy-2-methylbutanenitrile + beta-D-Glucose (R10039, EC 3.2.1.21). Catalysed by beta-glucosidase: AQPE_0143, AQPE_0295, AQPE_0317, AQPE_1500, AQPE_2623, AQPE_2800, AQPE_2812, AQPE_3722, AQPE_4538, AQPE_4541, AQPE_4542, AQPE_4543, AQPE_4594.
* Linamarin => Acetone cyanohydrin. Linamarin + H2O <=> Acetone cyanohydrin + beta-D-Glucose (R10040, EC 3.2.1.21). Catalysed by beta-glucosidase: AQPE_0143, AQPE_0295, AQPE_0317, AQPE_1500, AQPE_2623, AQPE_2800, AQPE_2812, AQPE_3722, AQPE_4538, AQPE_4541, AQPE_4542, AQPE_4543, AQPE_4594.

The pathway described above: Cyanoamino acid metabolism - Aquipluma nitroreducens
KEGG pathway anf00460
Class: Metabolism > Metabolism of other amino acids
